Organism: Aegilops tauschii
Source: MapMan bin assignment (PLAZA 5.0)

Genes assigned to this bin (1):
- AET3Gv20868000

MapMan bin: Cell cycle organisation > mitosis and meiosis > chromatin condensation > condensin I/II complex > component CAP-E2/SMC2
Identifier: 13.3.1.1.2
Parent bin: Cell cycle organisation > mitosis and meiosis > chromatin condensation > condensin I/II complex
